L-methionine biosynthesis via de novo pathway in Microbacterium rhizomatis

Class: Amino-acid biosynthesis. Proteins placed by automatic annotation (unreviewed entries).

Sub-pathway: L-homoserine from L-aspartate
Step 1 of 3: aspartate kinase (EC 2.7.2.4). Genes: F6B43_08950 (A0A5J5IZB3)
  L-aspartate + ATP = 4-phospho-L-aspartate + ADP [RHEA:23776]
Step 2 of 3: aspartate-semialdehyde dehydrogenase (EC 1.2.1.11). Genes: asd (F6B43_08940, A0A5J5J0S3)
  L-aspartate 4-semialdehyde + phosphate + NADP(+) = 4-phospho-L-aspartate + NADPH + H(+) [RHEA:24284]
Step 3 of 3: homoserine dehydrogenase (EC 1.1.1.3). Genes: F6B43_05870 (A0A5J5J7M8)
  L-homoserine + NAD(+) = L-aspartate 4-semialdehyde + NADH + H(+) [RHEA:15757]
  L-homoserine + NADP(+) = L-aspartate 4-semialdehyde + NADPH + H(+) [RHEA:15761]

Sub-pathway: L-methionine from L-homocysteine (MetH route)
Step 1 of 1: methionine synthase (EC 2.1.1.13). Genes: metH (F6B43_07895, A0A5J5J6M1)
  (6S)-5-methyl-5,6,7,8-tetrahydrofolate + L-homocysteine = (6S)-5,6,7,8-tetrahydrofolate + L-methionine [RHEA:11172]

Sub-pathway: O-acetyl-L-homoserine from L-homoserine
Step 1 of 1: homoserine O-acetyltransferase (EC 2.3.1.31). Genes: metXA (F6B43_06100, A0A5J5J8P7)
  L-homoserine + acetyl-CoA = O-acetyl-L-homoserine + CoA [RHEA:13701]

Not placed at a step:
Other members. Genes: metE (F6B43_05230, A0A5J5J898)
